EMBL GEMs Streptomyces qinglanensis CGMCC 4 6825: Fatty Acid Degradation
Organism: Streptomyces qinglanensis CGMCC 4 6825
3 reactions and 7 genes.
The model file names no subsystems; reactions are grouped by the subsystem or pathway that their identifiers have in BiGG, VMH, KEGG or MetaCyc, so a group may be only a fragment of its pathway.

- Crotonoyl-CoA + H+ + NADH → Butanoyl-CoA + NAD+ in the cytosol. Acyl-CoA dehydrogenase (butanoyl-CoA) (EC 1.3.99.2), encoded by WP_075001466.1 or WP_075002403.1 or WP_075002975.1.
- H+ + Trans-Hex-2-enoyl-CoA + NADH → Hexanoyl-CoA (n-C6:0CoA) + NAD+ in the cytosol. Acyl-CoA dehydrogenase (hexanoyl-CoA) (EC 1.3.1.44), encoded by WP_075002403.1 or WP_075002975.1.
- ATP + CoA + Tetradecanoate (n-C14:0) → AMP + Diphosphate + Tetradecanoyl-CoA (n-C14:0CoA) in the cytosol. Fatty acid  CoA ligase  tetradecanoate, encoded by WP_074999463.1 or WP_075000565.1 or WP_079171635.1 or WP_079171902.1.